Calvin cycle in Pelagimonas varians

Class: Carbohydrate biosynthesis. Proteins placed by automatic annotation (unreviewed entries).

Other members. Genes: fba (PEV8663_02870, A0A238KNX0)
